Organism: Jeotgalibacillus campisalis. Proteins placed by automatic annotation (unreviewed entries).

Sub-pathway: (S)-malate from isocitrate
Step 2 of 2: malate synthase (EC 2.3.3.9). Genes: glcB (KR50_02950, A0A0C2W8P5)
  glyoxylate + acetyl-CoA + H2O = (S)-malate + CoA + H(+) [RHEA:18181]

Pathway: glyoxylate cycle (carbohydrate metabolism) in Jeotgalibacillus campisalis.
